A KEGG organism pathway
Organism: Shewanella bicestrii (Prokaryotes > Bacteria > other Gammaproteobacteria > Shewanella)
The steps and any description are KEGG's general ones. This genome's genes are matched to them by orthology.

## Reaction sequence 1
Step 1: Acetyl-CoA + Oxaloacetate <=> Citrate. Citrate + CoA <=> Acetyl-CoA + H2O + Oxaloacetate (R00351, EC 2.3.3.1, 2.3.3.5). Catalysed by citrate synthase: CF168_12200; 2-methylcitrate synthase: CF168_01635.
Step 2: Citrate <=> Isocitrate. Citrate <=> cis-Aconitate + H2O (R01325, EC 4.2.1.3). Catalysed by aconitate hydratase 2 / 2-methylisocitrate dehydratase: acnB (CF168_18655). Then: Isocitrate <=> cis-Aconitate + H2O (R01900, EC 4.2.1.3). Catalysed by aconitate hydratase 2 / 2-methylisocitrate dehydratase: acnB. Alternatively: Citrate <=> Isocitrate (R01324, EC 4.2.1.3). Catalysed by aconitate hydratase 2 / 2-methylisocitrate dehydratase: acnB.
Step 3: Isocitrate => 2-Oxoglutarate. Isocitrate + NADP+ <=> Oxalosuccinate + NADPH + H+ (R01899, EC 1.1.1.42). Catalysed by isocitrate dehydrogenase: CF168_11970. Then: Oxalosuccinate <=> 2-Oxoglutarate + CO2 (R00268, EC 1.1.1.42). Catalysed by isocitrate dehydrogenase: CF168_11970. Alternatively: Isocitrate + NADP+ <=> 2-Oxoglutarate + CO2 + NADPH + H+ (R00267, EC 1.1.1.42). Catalysed by isocitrate dehydrogenase: CF168_11970. Alternatively: Isocitrate + NAD+ <=> 2-Oxoglutarate + CO2 + NADH + H+ (R00709, EC 1.1.1.41). Catalysed by isocitrate dehydrogenase (NAD+): CF168_06400.
Step 4: 2-Oxoglutarate + Enzyme N6-(lipoyl)lysine => [Dihydrolipoyllysine-residue succinyltransferase] S-succinyldihydrolipoyllysine. 2-Oxoglutarate + Thiamin diphosphate <=> 3-Carboxy-1-hydroxypropyl-ThPP + CO2 (R00621, EC 1.2.4.2). Catalysed by 2-oxoglutarate dehydrogenase E1 component: CF168_12175. Then: 3-Carboxy-1-hydroxypropyl-ThPP + Enzyme N6-(lipoyl)lysine <=> [Dihydrolipoyllysine-residue succinyltransferase] S-succinyldihydrolipoyllysine + Thiamin diphosphate (R03316, EC 1.2.4.2). Catalysed by 2-oxoglutarate dehydrogenase E1 component: CF168_12175. Alternatively: 2-Oxoglutarate + Enzyme N6-(lipoyl)lysine <=> [Dihydrolipoyllysine-residue succinyltransferase] S-succinyldihydrolipoyllysine + CO2 (R01700, EC 1.2.4.2). Catalysed by 2-oxoglutarate dehydrogenase E1 component: CF168_12175.
Step 5: [Dihydrolipoyllysine-residue succinyltransferase] S-succinyldihydrolipoyllysine <=> Succinyl-CoA + Enzyme N6-(dihydrolipoyl)lysine. Succinyl-CoA + Enzyme N6-(dihydrolipoyl)lysine <=> CoA + [Dihydrolipoyllysine-residue succinyltransferase] S-succinyldihydrolipoyllysine (R02570, EC 2.3.1.61). Catalysed by 2-oxoglutarate dehydrogenase E2 component (dihydrolipoamide succinyltransferase): CF168_12170.
Step 6: Enzyme N6-(dihydrolipoyl)lysine <=> Enzyme N6-(lipoyl)lysine. Enzyme N6-(dihydrolipoyl)lysine + NAD+ <=> Enzyme N6-(lipoyl)lysine + NADH + H+ (R07618, EC 1.8.1.4). Catalysed by dihydrolipoyl dehydrogenase: lpdA (CF168_18680).
Step 7: Succinyl-CoA <=> Succinate. ATP + Succinate + CoA <=> ADP + Orthophosphate + Succinyl-CoA (R00405, EC 6.2.1.5). Catalysed by succinyl-CoA synthetase alpha subunit: CF168_12160; succinyl-CoA synthetase beta subunit: CF168_12165.
Step 8: Succinate <=> Fumarate. Quinone + Succinate <=> Hydroquinone + Fumarate (R02164, EC 1.3.5.1). Catalysed by succinate dehydrogenase flavoprotein subunit: CF168_18800; succinate dehydrogenase flavoprotein subunit: CF168_12185; succinate dehydrogenase iron-sulfur subunit: sdhB (CF168_12180); succinate dehydrogenase cytochrome b subunit: CF168_12195; succinate dehydrogenase membrane anchor subunit: sdhD (CF168_12190); succinate dehydrogenase iron-sulfur subunit: frdB (CF168_18795); succinate dehydrogenase subunit C: CF168_18805, CF168_18810.
Step 9: Fumarate <=> (S)-Malate. (S)-Malate <=> Fumarate + H2O (R01082, EC 4.2.1.2). Catalysed by fumarate hydratase, class I: CF168_09310.
Step 10: (S)-Malate <=> Oxaloacetate. (S)-Malate + NAD+ <=> Oxaloacetate + NADH + H+ (R00342, EC 1.1.1.37). Catalysed by malate dehydrogenase: CF168_03240.

## Reaction sequence 2
Step 1: Pyruvate + Thiamin diphosphate => 2-(alpha-Hydroxyethyl)thiamine diphosphate. Pyruvate + Thiamin diphosphate <=> 2-(alpha-Hydroxyethyl)thiamine diphosphate + CO2 (R00014, EC 1.2.4.1). Catalysed by pyruvate dehydrogenase E1 component: aceE (CF168_18690).
Step 2: 2-(alpha-Hydroxyethyl)thiamine diphosphate + Enzyme N6-(lipoyl)lysine <=> [Dihydrolipoyllysine-residue acetyltransferase] S-acetyldihydrolipoyllysine + Thiamin diphosphate (R03270, EC 1.2.4.1). Catalysed by pyruvate dehydrogenase E1 component: aceE.
Step 3: [Dihydrolipoyllysine-residue acetyltransferase] S-acetyldihydrolipoyllysine <=> Acetyl-CoA + Enzyme N6-(dihydrolipoyl)lysine. Acetyl-CoA + Enzyme N6-(dihydrolipoyl)lysine <=> CoA + [Dihydrolipoyllysine-residue acetyltransferase] S-acetyldihydrolipoyllysine (R02569, EC 2.3.1.12). Catalysed by pyruvate dehydrogenase E2 component (dihydrolipoyllysine-residue acetyltransferase): aceF (CF168_18685).
- Alternative to steps 1-3: Pyruvate => Acetyl-CoA. Pyruvate + CoA + NAD+ <=> Acetyl-CoA + CO2 + NADH + H+ (R00209, EC 1.2.1.104). Catalysed by pyruvate dehydrogenase E1 component: aceE; dihydrolipoyl dehydrogenase: lpdA; pyruvate dehydrogenase E2 component (dihydrolipoyllysine-residue acetyltransferase): aceF.
Step 4: Enzyme N6-(dihydrolipoyl)lysine <=> Enzyme N6-(lipoyl)lysine. Reaction R07618 (lpdA), as in step 6 of reaction sequence 1.

## Further reactions
- Oxaloacetate => Phosphoenolpyruvate. ATP + Oxaloacetate <=> ADP + Phosphoenolpyruvate + CO2 (R00341, EC 4.1.1.49). Catalysed by phosphoenolpyruvate carboxykinase (ATP): CF168_00780.
- Fumarate <=> Succinate. Succinate + 2 Ferricytochrome c <=> Fumarate + 2 Ferrocytochrome c (R13137, EC 1.3.2.4). Catalysed by fumarate reductase (cytochrome): CF168_04200.

Name of this pathway: Citrate cycle (TCA cycle) - Shewanella bicestrii
KEGG pathway sbj00020
Class: Metabolism > Carbohydrate metabolism

The citrate cycle (TCA cycle, Krebs cycle) is an important aerobic pathway for the final steps of the oxidation of carbohydrates and fatty acids. The cycle starts with acetyl-CoA, the activated form of acetate, derived from glycolysis and pyruvate oxidation for carbohydrates and from beta oxidation of fatty acids. The two-carbon acetyl group in acetyl-CoA is transferred to the four-carbon compound of oxaloacetate to form the six-carbon compound of citrate. In a series of reactions two carbons in citrate are oxidized to CO2 and the reaction pathway supplies NADH for use in the oxidative phosphorylation and other metabolic processes. The pathway also supplies important precursor metabolites including 2-oxoglutarate. At the end of the cycle the remaining four-carbon part is transformed back to oxaloacetate. According to the genome sequence data, many organisms seem to lack genes for the full cycle, but contain genes for specific segments.

## Modules complete in this genome
- Citrate cycle, first carbon oxidation, oxaloacetate => 2-oxoglutarate (M00010)
- Citrate cycle, second carbon oxidation, 2-oxoglutarate => oxaloacetate (M00011)
- Gluconeogenesis, oxaloacetate => fructose-6P (M00003)
- Citrate cycle (TCA cycle, Krebs cycle) (M00009)
- Pyruvate oxidation, pyruvate => acetyl-CoA (M00307)
- Methylcitrate cycle (M00982)
